Organism: Avicennia marina
Source: MapMan bin assignment (PLAZA 5.0)

Genes assigned to this bin (9):
MSTRG.12967, MSTRG.25826, MSTRG.9845, MSTRG.20540, MSTRG.21862, MSTRG.9975, MSTRG.4038, MSTRG.16995, MSTRG.9393

MapMan bin: Solute transport > carrier-mediated transport > MFS superfamily > small solute transporter (BT1)
Identifier: 24.2.2.5
Parent bin: Solute transport > carrier-mediated transport > MFS superfamily
